# Lysine degradation - Janthinobacterium aestuarii
KEGG pathway jae00310
Organism: Janthinobacterium aestuarii (Prokaryotes > Bacteria > Betaproteobacteria > Janthinobacterium)
Genes are placed on KEGG's reference pathway by orthology. The organism may not use every step.
Only part of this genome's gene assignments is listed here.
Class: Metabolism > Amino acid metabolism

Reactions
- Acetoacetyl-CoA => Acetyl-CoA. 2 Acetyl-CoA <=> CoA + Acetoacetyl-CoA (R00238, EC 2.3.1.9). Catalysed by acetyl-CoA C-acetyltransferase: OPV09_00740.
- [Dihydrolipoyllysine-residue succinyltransferase] S-glutaryldihydrolipoyllysine => Glutaryl-CoA. Glutaryl-CoA + Enzyme N6-(dihydrolipoyl)lysine <=> CoA + [Dihydrolipoyllysine-residue succinyltransferase] S-glutaryldihydrolipoyllysine (R02571, EC 2.3.1.61). Catalysed by 2-oxoglutarate dehydrogenase E2 component (dihydrolipoamide succinyltransferase): odhB (OPV09_21820).
